Organism: Manihot esculenta
Source: MapMan bin assignment (MapMan store resource 540)

Genes assigned to this bin (4):
- LOC110618716 (ubiquitin C-terminal hydrolase 12)
- LOC110613461 (ubiquitin C-terminal hydrolase 13)
- LOC110620737 (ubiquitin C-terminal hydrolase 12)
- LOC110624477 (ubiquitin C-terminal hydrolase 12)

MapMan bin: Protein homeostasis > ubiquitin-proteasome system > ubiquitin-fold protein deconjugation > ubiquitin deconjugation > UBP deubiquitinase activities > deubiquitinase (UBP12-13)
Identifier: 19.2.3.1.1.5
Parent bin: Protein homeostasis > ubiquitin-proteasome system > ubiquitin-fold protein deconjugation > ubiquitin deconjugation > UBP deubiquitinase activities
